One subsystem of Path2Models BMID000000142417, a genome-scale metabolic model of Eremothecium cymbalariae (strain CBS 270.75 / DBVPG 7215 / KCTC 17166 / NRRL Y-17582): 8 reactions and 8 genes.
The model assigns no subsystems; reactions are grouped by the KEGG pathway of their KEGG reaction, so a group may be only a fragment of its pathway. Arrows are two-way because the pipeline did not curate directions.

reaction | equation | compartment | EC | gene rule | PMID
Acetyl-CoA:acetyl-CoA C-acetyltransferase | CoA + acetoacetyl-CoA(4-) <=> 2 acetyl-CoA(4-) | intracellular | 2.3.1.16, 2.3.1.9 | ERG10 | -
Acetyl-CoA:carbon-dioxide ligase (ADP-forming) | H(+) + malonyl-CoA(5-) + ADP + phosphate <=> acetyl-CoA(4-) + ATP + bicarbonate | intracellular | 6.4.1.2 | ACC1 | -
R03158 | H(+) + CoA + 3-hydroxypropanoate <=> 3-hydroxypropanoyl-CoA(4-) + H2O | intracellular | 3.1.2.4 | EHD3 | -
2-Hydroxybutane-1,2,3-tricarboxylate hydro-lyase | (2R,3S)-2-methylcitrate <=> (Z)-but-2-ene-1,2,3-tricarboxylate + H2O | intracellular | 4.2.1.79 | PDH1 | -
Propionyladenylate:CoA propionyltransferase | H(+) + AMP + propionyl-CoA(4-) <=> CoA + propanoyl-AMP(1-) | intracellular | 6.2.1.1, 6.2.1.17 | ACS2 or ACS1 | -
ATP:propanoate adenylyltransferase | H(+) + ATP + propionate <=> diphosphate(3-) + propanoyl-AMP(1-) | intracellular | 2.8.3.1, 6.2.1.1, 6.2.1.17 | ACS2 or ACS1 | -
Succinate:CoA ligase (ADP-forming) | ADP + phosphate + succinyl-CoA(5-) <=> CoA + succinate(2-) + ATP | intracellular | 6.2.1.4, 6.2.1.5 | LSC1 or LSC2 | -
Succinate:CoA ligase (GDP-forming) | H(+) + CoA + succinate(2-) + GTP <=> GDP(2-) + phosphate + succinyl-CoA(5-) | intracellular | 6.2.1.4 | LSC1 or LSC2 | -

Genes: LSC1, LSC2, ERG10, EHD3, ACC1, PDH1, ACS2, ACS1

Subsystem: Propanoate metabolism